Pentose and glucuronate interconversion in Suicoccus acidiformans

Class: Carbohydrate metabolism. Proteins placed by automatic annotation (unreviewed entries).

Member: mannonate dehydratase (EC 4.2.1.8). Genes: uxuA (CL176_01945, A0A347WIH3)
  D-mannonate = 2-dehydro-3-deoxy-D-gluconate + H2O [RHEA:20097]
